# Notch signaling pathway - Branchiostoma floridae (Florida lancelet)
KEGG pathway bfo04330
Organism: Branchiostoma floridae (Florida lancelet) (Eukaryotes > Animals > other Chordates > Cephalochordates)
Genes are placed on KEGG's reference pathway by orthology. The organism may not use every step.
Class: Environmental Information Processing > Signal transduction

The Notch signaling pathway is an evolutionarily conserved, intercellular signaling mechanism essential for proper embryonic development in all metazoan organisms in the Animal kingdom. The Notch proteins (Notch1-Notch4 in vertebrates) are single-pass receptors that are activated by the Delta (or Delta-like) and Jagged/Serrate families of membrane-bound ligands. They are transported to the plasma membrane as cleaved, but otherwise intact polypeptides. Interaction with ligand leads to two additional proteolytic cleavages that liberate the Notch intracellular domain (NICD) from the plasma membrane. The NICD translocates to the nucleus, where it forms a complex with the DNA binding protein CSL, displacing a histone deacetylase (HDAc)-co-repressor (CoR) complex from CSL. Components of an activation complex, such as MAML1 and histone acetyltransferases (HATs), are recruited to the NICD-CSL complex, leading to the transcriptional activation of Notch target genes.

## Interactions and regulation (reference wiring, genes placed by orthology)
118428905 [FNG] activates and inhibits 118421069 [NOTCH1].
118421069 [NOTCH1] activates 118406310 [DTX] group (118406310 [DTX], 118425989 [DTX], 118419858 [DTX], 118420185 [DTX], 118420216 [DTX]).
118421069 [NOTCH1] is linked to 118410410 [RBPSUH]/118419838 [RBPSUH] via Notch intracellular domain.
118410410 [RBPSUH]/118419838 [RBPSUH] induces expression of 118429946 [HES1] group (118429946 [HES1], 118429947 [HES1], 118429948 [HES1], 118429950 [HES1], 118430276 [HES1], 118431117 [HES1], 118431118 [HES1]), 118404227 [HEY] and 118420914 [NRARP].
118410410 [RBPSUH]/118419838 [RBPSUH] binds 118408410 [SNW1].
118417211 [DLL]/118419598 [DLL] activates 118421069 [NOTCH1].
118416040 [JAG1] activates and inhibits 118421069 [NOTCH1].
118404014 [ADAM17] activates 118421069 [NOTCH1].
118412360 [NUMBL] inhibits 118421069 [NOTCH1].
The complex of 118410841 [APH1] + 118418980 [PSEN1] + 118416066 [PSENEN] + 118431828 [NCSTN] activates 118421069 [NOTCH1].
The complex of 118419748 [EP300]/118411220 [PCAF] + 118418769 [MAML] activates 118410410 [RBPSUH]/118419838 [RBPSUH].
118429980 [DVL] inhibits 118421069 [NOTCH1].
118430579 [SPEN] inhibits 118410410 [RBPSUH]/118419838 [RBPSUH].
118403920 [HDAC1_2] inhibits 118410410 [RBPSUH]/118419838 [RBPSUH].
118429946 [HES1] group inhibits 118410410 [RBPSUH]/118419838 [RBPSUH].
The complex of 118403920 [HDAC1_2] + 118431743 [GRO] inhibits 118410410 [RBPSUH]/118419838 [RBPSUH].
The complex of 118403920 [HDAC1_2] + 118424924 [CIR] inhibits 118410410 [RBPSUH]/118419838 [RBPSUH].
118420914 [NRARP] inhibits 118410410 [RBPSUH]/118419838 [RBPSUH].
118417811 [ATXN1] inhibits 118410410 [RBPSUH]/118419838 [RBPSUH].

## Genes
118417211: delta-like protein 1 [K06051]
118419598: delta-like protein 1 isoform X1 [K06051]
118416040: LOW QUALITY PROTEIN: protein jagged-1-like [K06052]
118428905: beta-1,3-N-acetylglucosaminyltransferase lunatic fringe-like [K05948; EC 2.4.1.222]
118421069: neurogenic locus notch homolog protein 1-like [K02599]
118410410: recombining binding protein suppressor of hairless-like isoform X1 [K06053]
118419838: recombining binding protein suppressor of hairless-like isoform X1 [K06053]
118429946: transcription factor HES-4-like [K06054]
118429947: transcription factor HES-1-like [K06054]
118429948: transcription factor HES-4-like [K06054]
118429950: transcription factor HES-4-like [K06054]
118430276: LOW QUALITY PROTEIN: transcription factor HES-1-B-like [K06054]
118431117: transcription factor HES-4-like [K06054]
118431118: transcription factor HES-1-B-like isoform X1 [K06054]
118404227: hairy/enhancer-of-split related with YRPW motif protein 1-like [K09091]
118420914: notch-regulated ankyrin repeat-containing protein-like [K26480]
118429980: segment polarity protein dishevelled homolog DVL-3-like isoform X1 [K02353]
118412360: protein numb homolog [K06057]
118406310: uncharacterized protein LOC118406310 [K06058; EC 2.3.2.27]
118425989: E3 ubiquitin-protein ligase DTX1-like [K06058; EC 2.3.2.27]
118419858: probable E3 ubiquitin-protein ligase DTX3 [K06058; EC 2.3.2.27]
118420185: protein mono-ADP-ribosyltransferase PARP14-like [K06058; EC 2.3.2.27]
118420216: uncharacterized protein LOC118420216 [K06058; EC 2.3.2.27]
118404014: ADAM 17-like protease isoform X1 [K06059; EC 3.4.24.86]
118418980: presenilin-2-like isoform X1 [K04505; EC 3.4.23.-]
118416066: gamma-secretase subunit PEN-2-like [K06170]
118431828: nicastrin-like [K06171]
118410841: gamma-secretase subunit Aph-1-like [K06172]
118418769: mediator of RNA polymerase II transcription subunit 15-like [K06061]
118419748: CREB-binding protein-like isoform X1 [K04498; EC 2.3.1.48]
118411220: histone acetyltransferase KAT2A-like isoform X1 [K06062; EC 2.3.1.48]
118408410: SNW domain-containing protein 1-like [K06063]
118431743: transducin-like enhancer protein 4 isoform X1 [K04497]
118424924: corepressor interacting with RBPJ 1-like [K06066]
118430579: msx2-interacting protein-like isoform X1 [K25100]
118403920: histone deacetylase 1-like isoform X1 [K06067; EC 3.5.1.98]
118417811: ataxin-1-like isoform X1 [K23616]
